Organism: Thermanaeromonas toyohensis ToBE, genome GCF_900176005.1 (Clostridia); 5 of 11 orthologous groups of one pathway present.

- Cdd, Cytidine deaminase (COG0295; EC 3.5.4.5): B9A14_RS03890 (WP_084664200.1, 128 aa)
- SsnA, Cytosine deaminase (COG0402; EC 3.5.4.1): B9A14_RS02845 (WP_084663830.1, 468 aa), B9A14_RS02880 (WP_084663844.1, 408 aa), B9A14_RS02890 (WP_084663846.1, 459 aa), B9A14_RS02900 (WP_084663848.1, 437 aa), B9A14_RS05710 (WP_084664645.1, 437 aa), B9A14_RS14715 (WP_084666592.1, 441 aa), B9A14_RS14825 (WP_084666611.1, 441 aa)
- PyrR, Uracil phosphoribosyltransferase (COG2065; EC 2.4.2.9): B9A14_RS05345 (WP_172839045.1, 185 aa)
- DeoA, Thymidine phosphorylase (COG0213; EC 2.4.2.4): B9A14_RS12755 (WP_084666136.1, 434 aa)
- NrdA, Ribonucleotide reductase alpha subunit (COG0209; EC 1.17.4.1): B9A14_RS09705 (WP_084665503.1, 759 aa)
Not found in this genome: Upp (COG0035), Udk (COG0572), NrdB (COG0208), Tdk (COG1435), Udp (COG2820), URH1 (COG1957)

Pathway or system: Pyrimidine salvage.
